N-acetylmuramate degradation in Glycomyces terrestris

Class: Amino-sugar metabolism. Proteins placed by automatic annotation (unreviewed entries).

Member: N-acetylmuramic acid 6-phosphate etherase (EC 4.2.1.126). Genes: murQ (EIW28_18515, A0A426UUN1)
  N-acetyl-D-muramate 6-phosphate + H2O = N-acetyl-D-glucosamine 6-phosphate + (R)-lactate [RHEA:26410]
